A KEGG organism pathway
Organism: Acidihalobacter aeolianus (Prokaryotes > Bacteria > other Gammaproteobacteria > Acidihalobacter)
Projected from a reference pathway through KEGG orthologs, so not all of it need apply to this organism.

[Reactions]
- 2,5-Dichloro-carboxymethylenebut-2-en-4-olide => 2,5-Dichloro-4-oxohex-2-enedioate. 2,5-Dichloro-carboxymethylenebut-2-en-4-olide + H2O <=> 2,5-Dichloro-4-oxohex-2-enedioate (R06835, EC 3.1.1.45). Catalysed by carboxymethylenebutenolidase: BJI67_03265, BJI67_08875.
- Chloroacetic acid => Glycolate. Chloroacetic acid + H2O <=> Glycolate + Hydrochloric acid (R05287, EC 3.8.1.2). Catalysed by 2-haloacid dehalogenase: BJI67_07885.
- cis-2-Chloro-4-carboxymethylenebut-2-en-1,4-olide => 2-Chloromaleylacetate. cis-2-Chloro-4-carboxymethylenebut-2-en-1,4-olide + H2O <=> 2-Chloromaleylacetate (R05511, EC 3.1.1.45). Catalysed by carboxymethylenebutenolidase: BJI67_03265, BJI67_08875.
- trans-4-Carboxymethylenebut-2-en-4-olide => 2-Maleylacetate. trans-4-Carboxymethylenebut-2-en-4-olide + H2O <=> 2-Maleylacetate (R06838, EC 3.1.1.45). Catalysed by carboxymethylenebutenolidase: BJI67_03265, BJI67_08875.
- cis-4-Carboxymethylenebut-2-en-4-olide => 2-Maleylacetate. cis-4-Carboxymethylenebut-2-en-4-olide + H2O <=> 2-Maleylacetate (R03893, EC 3.1.1.45). Catalysed by carboxymethylenebutenolidase: BJI67_03265, BJI67_08875.
- Protoanemonin => cis-Acetylacrylate. Protoanemonin + H2O <=> cis-Acetylacrylate (R05510, EC 3.1.1.45). Catalysed by carboxymethylenebutenolidase: BJI67_03265, BJI67_08875.
- 2,3,5-Trichlorodienelactone => 2,3,5-Trichloromaleylacetate. 2,3,5-Trichlorodienelactone + H2O <=> 2,3,5-Trichloromaleylacetate (R09136, EC 3.1.1.45). Catalysed by carboxymethylenebutenolidase: BJI67_03265, BJI67_08875.

This pathway is Chlorocyclohexane and chlorobenzene degradation - Acidihalobacter aeolianus.
KEGG pathway aaeo00361
Class: Metabolism > Xenobiotics biodegradation and metabolism
